Organism: Brassica oleracea
Source: PlantRegMap (part 1 of 2)

Genes with the motif in their promoter (2353):
LOC106316100, LOC106342227, LOC106340298, LOC106301408, LOC106343170, LOC106328321, LOC106332176, LOC106339283, LOC106322590, LOC106344856, LOC106343921, LOC106307042, LOC106319666, LOC106320416, LOC106345121, LOC106337050, LOC106335960, LOC106303862, LOC106307039, LOC106302084, LOC106336614, LOC106317870, LOC106323154, LOC106309802, LOC106307604,
LOC106328782, LOC106342983, LOC106295428, LOC106334566, LOC106319038, LOC106334846, LOC106312662, LOC106307005, LOC106315128, LOC106324045, LOC106303905, LOC106312563, LOC106335734, LOC106341344, LOC106301859, LOC106317142, LOC106311613, LOC106304150, LOC106315361, LOC106305750, LOC106308427, LOC106317008, LOC106330462, LOC106328020, LOC106299417,
LOC106304403, LOC106307427, LOC106331738, LOC106306215, LOC106311696, LOC106324247, LOC106343248, LOC106300453, LOC106324534, LOC106298993, LOC106314868, LOC106300593, LOC106322197, LOC106305669, LOC106298859, LOC106330710, LOC106332452, LOC106306455, LOC106319282, LOC106309814, LOC106295244, LOC106300442, LOC106305364, LOC106328859, LOC106335953,
LOC106316355, LOC106336592, LOC106338489, LOC106344393, LOC106337409, LOC106311465, LOC106337884, LOC106299884, LOC106294235, LOC106337302, LOC106311721, LOC106330798, LOC106307302, LOC106328404, LOC106311704, LOC106341486, LOC106315957, LOC106321806, LOC106323817, LOC106296902, LOC106338103, LOC106315612, LOC106304143, LOC106311351, LOC106343553,
LOC106332560, LOC106332997, LOC106295128, LOC106341945, LOC106310073, LOC106305934, TRNAA-AGC, LOC106306759, LOC106322641, TRNAL-CAG, LOC106293488, LOC106338946, LOC106336404, LOC106340175, LOC106343431, LOC106304692, LOC106304271, LOC106314392, LOC106327656, LOC106307957, LOC106294850, LOC106309546, LOC106293296, LOC106337471, LOC106331082,
LOC106337354, LOC106333359, LOC106323886, LOC106340382, LOC106343234, LOC106317892, LOC106339418, LOC106320910, LOC106332339, LOC106295085, LOC106335471, LOC106315272, LOC106311769, LOC106317798, LOC106324959, LOC106330208, LOC106299360, LOC106293088, LOC106320174, LOC106305314, LOC106321860, LOC106301695, LOC106344570, LOC106295593, LOC106329030,
LOC106305695, LOC106337478, LOC106297707, LOC106325292, LOC106335726, LOC106327098, LOC106342401, LOC106295106, LOC106312543, LOC106297192, LOC106336830, LOC106343524, LOC106329315, LOC106295071, LOC106324703, LOC106328437, LOC106337477, LOC106294366, LOC106295929, LOC106300305, LOC106313975, LOC106295765, LOC106315478, LOC106326244, LOC106344664,
LOC106336375, LOC106305569, LOC106317838, LOC106325764, LOC106311880, TRNAR-CCU, LOC106306458, LOC106340150, LOC106310278, LOC106331435, LOC106306249, LOC106299916, LOC106340415, LOC106303565, LOC106304453, LOC106308726, LOC106292189, LOC106311476, LOC106334780, LOC106297476, LOC106327399, LOC106317284, LOC106344325, LOC106338255, LOC106328107,
LOC106306797, LOC106292863, LOC106328432, LOC106307759, LOC106297780, LOC106322316, LOC106320446, LOC106302979, LOC106297677, LOC106321006, LOC106304408, LOC106329977, LOC106342637, LOC106295144, LOC106341139, LOC106310126, LOC106337503, LOC106308657, LOC106321474, LOC106320990, LOC106311500, LOC106299577, LOC106313152, LOC106298674, LOC106338876,
LOC106324480, LOC106304870, LOC106328521, LOC106305902, LOC106320226, LOC106338190, LOC106332048, LOC106332011, LOC106317125, LOC106324076, LOC106320796, LOC106329180, LOC106293286, LOC106341287, LOC106338777, LOC106325537, LOC106338003, LOC106343398, LOC106315633, LOC106343976, LOC106302743, LOC106298493, LOC106325332, LOC106305029, LOC106327618,
LOC106334491, LOC106316966, LOC106305602, LOC106336956, LOC106321771, LOC106344828, LOC106302431, LOC106323374, LOC106317851, LOC106315335, LOC106304793, LOC106344225, LOC106308414, LOC106318215, LOC106296580, LOC106297854, LOC106312331, LOC106320521, LOC106312702, LOC106332915, LOC106314937, LOC106344266, LOC106293780, LOC106331731, LOC106313064,
LOC106337508, LOC106324844, LOC106315615, LOC106295234, LOC106323164, LOC106317342, LOC106312498, LOC106306929, LOC106332952, LOC106320943, LOC106307612, LOC106302817, LOC106334453, LOC106306214, LOC106318264, LOC106293949, LOC106343475, LOC106331791, LOC106337253, LOC106329101, LOC106340641, LOC106300361, LOC106341773, LOC106340068, LOC106332820,
LOC106318319, LOC106310790, LOC106338987, LOC106315813, LOC106331763, LOC106318036, LOC106325969, LOC106321004, LOC106318124, LOC106293298, TRNAT-CGU, LOC106299493, LOC106300185, LOC106316344, LOC106314235, LOC106295123, LOC106306385, LOC106305607, LOC106298618, LOC106294870, LOC106292331, LOC106308640, LOC106319551, LOC106326588, LOC106297395,
LOC106323904, LOC106315105, LOC106318313, LOC106330655, LOC106299217, LOC106306629, LOC106304433, LOC106339162, LOC106296241, LOC106319515, LOC106343757, LOC106295720, LOC106327295, LOC106341975, LOC106322115, LOC106331881, LOC106328668, LOC106322862, LOC106326665, LOC106293409, LOC106313426, LOC106324051, LOC106344192, LOC106326965, LOC106323989,
LOC106292698, LOC106299065, LOC106330991, LOC106321432, LOC106335608, LOC106339564, LOC106314520, LOC106292258, LOC106334348, LOC106327058, LOC106299081, LOC106298384, LOC106305679, LOC106316880, LOC106329089, LOC106321252, LOC106317977, LOC106332536, LOC106319342, LOC106318950, LOC106307175, LOC106315687, LOC106318163, LOC106314934, LOC106292369,
LOC106298725, LOC106320842, LOC106331487, LOC106343157, LOC106342496, LOC106342411, LOC106332157, LOC106311575, LOC106336695, LOC106328717, LOC106297653, LOC106319869, LOC106329630, LOC106338282, LOC106305930, LOC106301411, LOC106298855, LOC106308708, LOC106341601, LOC106292444, LOC106300187, LOC106294913, LOC106305771, LOC106300014, LOC106293725,
LOC106297451, LOC106318928, LOC106339043, LOC106333002, LOC106300955, LOC106338353, LOC106325013, LOC106326410, LOC106318559, LOC106313031, LOC106305121, LOC106310156, LOC106302314, LOC106341869, LOC106305790, LOC106300980, LOC106300280, LOC106327692, LOC106326283, LOC106342997, LOC106314173, LOC106321223, LOC106327119, LOC106320497, LOC106296901,
LOC106292629, LOC106341802, LOC106334452, LOC106314547, LOC106313415, LOC106311768, LOC106292726, LOC106300164, LOC106328825, LOC106294945, LOC106318600, LOC106343697, LOC106316825, LOC106321233, LOC106331500, LOC106330925, LOC106318677, LOC106297903, LOC106330452, LOC106305874, LOC106340765, LOC106335875, LOC106292819, LOC106313605, LOC106333716,
LOC106338254, LOC106318133, LOC106334916, LOC106334965, LOC106298361, LOC106319607, LOC106300165, LOC106296491, LOC106299415, TRNAN-GUU, LOC106305061, LOC106336638, LOC106324400, LOC106328179, LOC106330565, LOC106337078, LOC106299887, LOC106317087, LOC106293031, LOC106296038, LOC106303774, LOC106330262, LOC106311454, LOC106302961, LOC106334675,
LOC106323720, LOC106337111, LOC106330221, LOC106318672, LOC106337616, LOC106305729, LOC106329408, LOC106324178, LOC106294927, LOC106298291, LOC106344279, LOC106312058, LOC106336459, LOC106331244, LOC106302917, LOC106319087, LOC106293496, LOC106336380, LOC106317741, LOC106326716, LOC106313335, LOC106301572, LOC106298843, LOC106343747, LOC106310003,
LOC106300216, LOC106303898, LOC106309150, LOC106331674, LOC106328946, LOC106301845, LOC106330668, LOC106318249, LOC106312095, LOC106310074, LOC106319205, LOC106304526, LOC106339408, LOC106302443, LOC106314074, LOC106308255, LOC106311724, LOC106330747, TRNAM-CAU, LOC106338381, LOC106320793, LOC106311496, LOC106323603, LOC106324424, LOC106318965,
LOC106312659, LOC106302878, LOC106330047, LOC106321815, LOC106293091, LOC106315946, LOC106345029, LOC106328753, LOC106339224, LOC106313258, LOC106305901, LOC106293686, LOC106297133, LOC106304611, LOC106303302, LOC106309394, LOC106323301, LOC106333060, LOC106317729, LOC106292564, LOC106316090, LOC106319051, LOC106324136, LOC106324251, LOC106343849,
LOC106295994, LOC106329843, LOC106315614, LOC106328713, LOC106324742, LOC106323657, LOC106301161, LOC106322177, LOC106318273, LOC106343961, LOC106328544, LOC106318867, LOC106295470, LOC106320021, LOC106337959, LOC106338499, LOC106298665, LOC106295513, LOC106343213, LOC106344874, LOC106327523, LOC106316516, LOC106304004, LOC106321471, LOC106317734,
LOC106312474, LOC106336277, LOC106320679, LOC106296357, LOC106303095, LOC106336033, LOC106325645, LOC106339520, LOC106330865, LOC106305322, LOC106303870, LOC106323583, LOC106342971, LOC106336175, LOC106337332, LOC106311089, LOC106334399, LOC106297792, LOC106318349, LOC106300252, LOC106310994, LOC106325341, LOC106305136, LOC106320776, LOC106330093,
LOC106303611, LOC106313424, LOC106329081, LOC106315803, LOC106314917, LOC106341700, LOC106295801, LOC106310059, LOC106317318, LOC106339638, LOC106343405, LOC106302538, LOC106294620, LOC106341096, LOC106321563, LOC106333182, LOC106316876, LOC106330903, LOC106336791, LOC106313537, LOC106315171, LOC106313842, LOC106298730, LOC106299572, LOC106307252,
LOC106318830, LOC106312109, LOC106311541, LOC106293891, LOC106309936, LOC106311691, LOC106332818, LOC106333696, LOC106312460, LOC106307993, LOC106314779, LOC106292932, LOC106335874, LOC106316302, LOC106335923, LOC106311654, LOC106311974, LOC106308462, LOC106326839, LOC106330718, LOC106316078, LOC106344403, LOC106328097, LOC106304345, LOC106302931,
LOC106338915, LOC106329934, LOC106328080, LOC106337807, LOC106323594, LOC106293034, LOC106318991, LOC106307701, LOC106318551, LOC106306735, LOC106313147, LOC106327335, LOC106315736, LOC106319889, LOC106316631, LOC106296932, LOC106292710, LOC106301991, LOC106338709, LOC106311349, LOC106299643, LOC106340203, LOC106332180, LOC106294211, LOC106309311,
LOC106296069, LOC106322821, LOC106327465, LOC106306216, LOC106335980, LOC106343510, LOC106310969, LOC106332901, LOC106304960, LOC106310185, LOC106300761, LOC106306808, LOC106330541, LOC106306232, LOC106325187, LOC106312301, LOC106316272, LOC106339474, LOC106297753, LOC106297936, LOC106300507, LOC106344015, LOC106305138, LOC106343915, LOC106299980,
LOC106343515, LOC106343817, LOC106306584, LOC106294987, LOC106322546, LOC106313759, LOC106294928, LOC106334489, LOC106295471, LOC106307282, LOC106334588, LOC106313083, LOC106313626, LOC106312683, LOC106335926, LOC106309343, LOC106294958, LOC106305641, LOC106337911, LOC106295477, LOC106293072, LOC106331985, LOC106297542, LOC106305397, LOC106301308,
LOC106293076, LOC106308141, LOC106335120, LOC106318894, LOC106306552, LOC106343282, TRNAA-CGC, LOC106295008, LOC106309191, LOC106317974, LOC106328844, LOC106292443, LOC106327346, LOC106292899, LOC106334305, LOC106318924, LOC106318558, LOC106337123, LOC106341228, LOC106318418, LOC106326091, LOC106323727, LOC106293067, LOC106332405, LOC106340706,
LOC106318035, TRNAQ-UUG, LOC106319043, LOC106306588, LOC106336129, LOC106344800, LOC106312948, LOC106295451, LOC106334445, LOC106312037, LOC106320583, LOC106307041, LOC106341112, LOC106295077, LOC106335976, LOC106300224, LOC106308348, LOC106316591, LOC106299540, LOC106330990, LOC106318308, LOC106301656, TRNAP-AGG, LOC106323776, LOC106300036,
TRNAL-CAA, LOC106326908, LOC106305731, LOC106336251, LOC106297911, LOC106332776, LOC106312002, LOC106324762, LOC106340177, LOC106305011, LOC106307388, LOC106322782, LOC106339587, LOC106324655, LOC106320743, LOC106329034, LOC106338395, LOC106328886, LOC106297767, LOC106294272, LOC106313737, LOC106331569, LOC106306101, LOC106320221, LOC106341899,
LOC106341708, LOC106313165, LOC106311831, LOC106331801, LOC106299163, LOC106297545, LOC106309244, LOC106305663, LOC106304563, TRNAL-AAG, LOC106335936, LOC106323358, LOC106335951, LOC106308784, LOC106335246, LOC106292554, LOC106298937, LOC106296001, LOC106292528, LOC106340208, LOC106331388, LOC106296991, LOC106309992, LOC106316350, LOC106333730,
LOC106338640, LOC106293750, LOC106292374, LOC106295086, LOC106338541, LOC106337773, LOC106322634, LOC106298797, LOC106300782, LOC106331717, LOC106292756, LOC106295493, LOC106307619, LOC106344980, LOC106307763, LOC106296588, LOC106319816, LOC106339256, LOC106304906, LOC106335692, LOC106300724, LOC106319159, LOC106335569, LOC106344895, LOC106319799,
LOC106301231, LOC106318907, LOC106344767, LOC106321020, LOC106299159, LOC106339232, LOC106327524, LOC106322124, LOC106319433, LOC106324562, LOC106326558, LOC106336363, LOC106307525, LOC106326434, LOC106327699, LOC106298611, LOC106294502, LOC106295059, LOC106305128, LOC106319448, LOC106299905, LOC106293787, LOC106335915, LOC106318650, LOC106304791,
LOC106326938, LOC106296552, LOC106309370, LOC106322180, LOC106315768, LOC106343937, LOC106329615, LOC106296725, LOC106293327, LOC106317408, LOC106324804, LOC106335172, LOC106341171, LOC106313482, LOC106342696, LOC106316856, LOC106341405, LOC106330585, LOC106316092, LOC106332191, LOC106319326, LOC106323109, LOC106324712, LOC106294698, LOC106328136,
LOC106340795, LOC106305535, LOC106312441, LOC106329598, LOC106330870, LOC106310619, LOC106323751, LOC106318550, LOC106339465, LOC106309484, LOC106333698, LOC106334762, LOC106301646, LOC106328162, LOC106310782, LOC106344382, LOC106337638, LOC106318197, LOC106338490, LOC106337983, LOC106316722, LOC106330169, LOC106329335, LOC106324479, LOC106305915,
LOC106332117, LOC106331681, LOC106292965, LOC106293481, LOC106308011, LOC106320162, LOC106310174, LOC106299902, LOC106331333, LOC106303748, LOC106312860, LOC106334910, LOC106341751, LOC106314417, LOC106311723, LOC106323798, TRNAK-UUU, LOC106311589, LOC106303423, LOC106322477, LOC106327242, LOC106316637, LOC106335165, LOC106341838, TRNAP-UGG,
LOC106312632, LOC106327254, LOC106298751, LOC106316180, LOC106344515, LOC106322971, LOC106336584, LOC106302101, LOC106342112, LOC106309667, LOC106344282, LOC106333857, LOC106326008, LOC106318986, LOC106330547, LOC106330125, LOC106304583, TRNAV-UAC, LOC106343885, LOC106298842, LOC106337307, LOC106337839, LOC106337518, LOC106318762, LOC106305709,
LOC106329696, LOC106313114, LOC106328543, LOC106344715, LOC106323279, LOC106303350, TRNAV-AAC, LOC106317873, LOC106342353, LOC106339066, LOC106338566, LOC106315945, TRNAS-CGA, LOC106311926, LOC106312888, LOC106333984, LOC106321236, LOC106317054, LOC106296811, LOC106298187, LOC106307433, LOC106292822, LOC106331102, LOC106335428, LOC106341723,
LOC106306116, LOC106341098, LOC106313203, LOC106318662, LOC106313742, LOC106304220, LOC106336092, LOC106332698, LOC106300497, LOC106308110, LOC106302304, LOC106318117, LOC106293941, LOC106342463, LOC106332345, LOC106309553, TRNAF-GAA, LOC106342534, LOC106317388, LOC106329285, LOC106327287, LOC106309809, LOC106294789, LOC106320733, LOC106334987,
LOC106306149, LOC106329676, LOC106312079, LOC106329735, LOC106329991, LOC106304079, LOC106339849, LOC106328460, LOC106332209, LOC106298489, LOC106344383, LOC106312203, LOC106331058, LOC106312358, LOC106344278, LOC106302098, LOC106301457, LOC106312289, LOC106316200, LOC106326975, TRNAE-UUC, LOC106331629, LOC106340001, LOC106292591, LOC106343494,
LOC106327570, LOC106310679, LOC106301458, LOC106314314, LOC106305559, LOC106317925, LOC106331715, LOC106317288, LOC106308108, LOC106292921, LOC106304721, LOC106296708, LOC106312854, LOC106329092, LOC106326932, LOC106312357, LOC106339231, LOC106297872, LOC106311581, LOC106343492, LOC106311103, LOC106310148, LOC106309253, LOC106315868, LOC106306278,
LOC106326376, LOC106299400, LOC106295743, LOC106331970, LOC106297319, LOC106296722, LOC106317915, LOC106297717, LOC106293106, LOC106305633, LOC106299957, LOC106295159, LOC106298936, LOC106301876, LOC106336315, LOC106310713, LOC106338976, LOC106334076, LOC106331029, LOC106295381, LOC106338750, LOC106312078, LOC106329269, LOC106325849, LOC106306997,
LOC106312717, LOC106294250, LOC106307035, LOC106318104, LOC106312539, LOC106292787, LOC106316939, LOC106319009, LOC106319781, LOC106303868, LOC106329068, LOC106308742, LOC106313595, LOC106334300, LOC106318547, LOC106293648, LOC106329633, LOC106317237, LOC106332233, LOC106310091, LOC106343002, LOC106322244, LOC106305977, LOC106315247, LOC106307089,
LOC106304775, LOC106308320, LOC106344566, LOC106340788, LOC106331324, LOC106329492, LOC106332858, LOC106296691, LOC106338193, LOC106341186, LOC106296404, LOC106326469, LOC106308896, LOC106292235, LOC106314338, LOC106316224, LOC106337797, LOC106327128, LOC106306389, LOC106319908, LOC106314026, LOC106339640, LOC106295763, LOC106321210, LOC106296559,
LOC106325255, LOC106302533, LOC106294053, LOC106317722, LOC106302822, LOC106327328, LOC106295138, LOC106301348, LOC106307671, LOC106324612, LOC106331230, LOC106329297, LOC106326880, LOC106297012, LOC106300023, LOC106302394, LOC106321535, LOC106331852, LOC106332115, LOC106302840, LOC106328563, TRNAW-CCA, LOC106292725, LOC106298996, LOC106337943,
LOC106326718, LOC106298204, LOC106301063, LOC106300798, LOC106333690, LOC106335631, LOC106308420, LOC106326355, LOC106333804, LOC106344838, LOC106297867, LOC106316564, LOC106304530, LOC106316139, LOC106330688, LOC106310875, LOC106308660, LOC106336965, LOC106342029, LOC106323199, LOC106344456, LOC106326199, LOC106331987, LOC106339691, LOC106295004

Regulon: LOC106310713 targets
